Organism: Magnetospirillum aberrantis SpK. Proteins placed by automatic annotation (unreviewed entries).

Sub-pathway: D-glyceraldehyde 3-phosphate and glycerone phosphate from D-glucose
Step 2 of 4: glucose-6-phosphate isomerase (EC 5.3.1.9). Genes: pgi (G4223_18915, A0A7C9QWC1)
  alpha-D-glucose 6-phosphate = beta-D-fructose 6-phosphate [RHEA:11816]
Step 3 of 4: diphosphate--fructose-6-phosphate 1-phosphotransferase (EC 2.7.1.90). Genes: pfp (G4223_12085, A0A7C9UX59)
  beta-D-fructose 6-phosphate + diphosphate = beta-D-fructose 1,6-bisphosphate + phosphate + H(+) [RHEA:13613]
Step 3 of 4: 6-phosphofructokinase (EC 2.7.1.11). Genes: pfkA (G4223_09160, A0A7C9QUC5)
  beta-D-fructose 6-phosphate + ATP = beta-D-fructose 1,6-bisphosphate + ADP + H(+) [RHEA:16109]
Step 4 of 4: fructose-bisphosphate aldolase (EC 4.1.2.13). Genes: G4223_02445 (A0A7C9UXL2)
  beta-D-fructose 1,6-bisphosphate = D-glyceraldehyde 3-phosphate + dihydroxyacetone phosphate [RHEA:14729]

Sub-pathway: D-glyceraldehyde 3-phosphate from glycerone phosphate
Step 1 of 1: triose-phosphate isomerase (EC 5.3.1.1). Genes: tpiA (G4223_19640, A0A7C9UZR0)
  D-glyceraldehyde 3-phosphate = dihydroxyacetone phosphate [RHEA:18585]

Sub-pathway: pyruvate from D-glyceraldehyde 3-phosphate
Step 2 of 5: phosphoglycerate kinase (EC 2.7.2.3). Genes: pgk (G4223_00615, A0A7C9QR68)
  (2R)-3-phosphoglycerate + ATP = (2R)-3-phospho-glyceroyl phosphate + ADP [RHEA:14801]
Step 3 of 5: phosphoglycerate mutase (2,3-diphosphoglycerate-dependent) (EC 5.4.2.11); phosphoglycerate mutase (2,3-diphosphoglycerate-independent) (EC 5.4.2.12). Genes: gpmI (G4223_18495, A0A7C9QW74)
  (2R)-2-phosphoglycerate = (2R)-3-phosphoglycerate [RHEA:15901]
Step 4 of 5: phosphopyruvate hydratase (EC 4.2.1.11). Genes: eno (G4223_19660, A0A7C9V1V5)
  (2R)-2-phosphoglycerate = phosphoenolpyruvate + H2O [RHEA:10164]
Step 5 of 5: pyruvate kinase (EC 2.7.1.40). Genes: pyk (G4223_10145, A0A7C9UWL5)
  pyruvate + ATP = phosphoenolpyruvate + ADP + H(+) [RHEA:18157]

Pathway: glycolysis (carbohydrate degradation) in Magnetospirillum aberrantis SpK.
